UDP-N-acetyl-alpha-D-glucosamine biosynthesis in Eudyptes sclateri

Class: Nucleotide-sugar biosynthesis. Proteins placed by automatic annotation (unreviewed entries).

Sub-pathway: N-acetyl-alpha-D-glucosamine 1-phosphate from alpha-D-glucosamine 6-phosphate (route I)
Step 1 of 2: glucosamine-phosphate N-acetyltransferase (EC 2.3.1.4). Genes: GNPNAT1 (FQV14_0001782, A0A8J4JHG8)
  D-glucosamine 6-phosphate + acetyl-CoA = N-acetyl-D-glucosamine 6-phosphate + CoA + H(+) [RHEA:10292]
Step 2 of 2: phosphoacetylglucosamine mutase (EC 5.4.2.3). Genes: PGM3 (FQV14_0006197, A0A8J4JPZ2)
  N-acetyl-alpha-D-glucosamine 1-phosphate = N-acetyl-D-glucosamine 6-phosphate [RHEA:23804]

Sub-pathway: alpha-D-glucosamine 6-phosphate from D-fructose 6-phosphate
Step 1 of 1: glutamine--fructose-6-phosphate transaminase (isomerizing) (EC 2.6.1.16). Genes: GFPT1 (FQV14_0010910, A0A8J4N5P2), GFPT2 (FQV14_0004388, A0A8J4NAK0)
  D-fructose 6-phosphate + L-glutamine = D-glucosamine 6-phosphate + L-glutamate [RHEA:13237]
